# Taurine and hypotaurine metabolism - Cellvibrio sp. PSBB006
KEGG pathway cell00430
Organism: Cellvibrio sp. PSBB006 (Prokaryotes > Bacteria > other Gammaproteobacteria > Cellvibrio)
The steps and any description are KEGG's general ones. This genome's genes are matched to them by orthology.
Class: Metabolism > Metabolism of other amino acids

[Reactions]
- Acetyl phosphate <=> Acetate. ATP + Acetate <=> ADP + Acetyl phosphate (R00315, EC 2.7.2.1). Catalysed by acetate kinase: CBR65_04500.
- L-Glutamate => 2-Oxoglutarate. L-Glutamate + NAD+ + H2O <=> 2-Oxoglutarate + Ammonia + NADH + H+ (R00243, EC 1.4.1.2). Catalysed by glutamate dehydrogenase: CBR65_01775.
- L-Alanine <=> Pyruvate. L-Alanine + NAD+ + H2O <=> Pyruvate + Ammonia + NADH + H+ (R00396, EC 1.4.1.1). Catalysed by alanine dehydrogenase: CBR65_05360.
